A KEGG organism pathway
Organism: Leptolyngbya boryana (Prokaryotes > Bacteria > Cyanobacteriota > Leptolyngbya)
The steps and any description are KEGG's general ones. This genome's genes are matched to them by orthology.

## Reactions
- L-Methionine => S-Adenosyl-L-methionine. Orthophosphate + Diphosphate + S-Adenosyl-L-methionine <=> ATP + L-Methionine + H2O (R00177, EC 2.5.1.6). Catalysed by S-adenosylmethionine synthetase: LBWT_42450.
- cis-beta-D-Glucosyl-2-hydroxycinnamate => cis-2-Hydroxycinnamate. cis-beta-D-Glucosyl-2-hydroxycinnamate + H2O <=> cis-2-Hydroxycinnamate + D-Glucose (R04998, EC 3.2.1.21). Catalysed by beta-glucosidase: LBWT_57840; beta-glucosidase: LBWT_18610.

This pathway is Biosynthesis of various plant secondary metabolites - Leptolyngbya boryana.
KEGG pathway lbo00999
Class: Metabolism > Biosynthesis of other secondary metabolites
